One subsystem of AGORA2 Cardiobacterium hominis 612 ETAR 1001 5485 127101, a genome-scale metabolic model of Cardiobacterium hominis 612 ETAR 1001 5485 127101, version 2.01: 9 reactions and 7 genes.

- chorismate + L-glutamine → anthranilate + L-glutamate + H+ + Pyruvate in the cytosol. anthranilate synthase (EC 4.1.3.27), encoded by ADB55_RS06850 and ADB55_RS04315.
- anthranilate + 5-Phospho-alpha-D-ribose 1-diphosphate → Diphosphate + N-(5-Phospho-D-ribosyl)anthranilate in the cytosol. anthranilate phosphoribosyltransferase (EC 2.4.2.18), encoded by ADB55_RS04595.
- N-(5-Phospho-D-ribosyl)anthranilate ⇌ 1-(2-Carboxyphenylamino)-1-deoxy-D-ribulose 5-phosphate in the cytosol. phosphoribosylanthranilate isomerase (EC 5.3.1.24), encoded by ADB55_RS00625.
- 1-(2-Carboxyphenylamino)-1-deoxy-D-ribulose 5-phosphate + H+ → C-(3-Indolyl)-glycerol 3-phosphate + CO2 + H2O in the cytosol. indole-3-glycerol-phosphate synthase (EC 4.1.1.48), encoded by ADB55_RS04600.
- C-(3-Indolyl)-glycerol 3-phosphate + L-serine → Glyceraldehyde 3-phosphate + H2O + L-tryptophan in the cytosol. tryptophan synthase (indoleglycerol phosphate) (EC 4.2.1.20), encoded by ADB55_RS00620 and ADB55_RS00615.
- C-(3-Indolyl)-glycerol 3-phosphate ⇌ Glyceraldehyde 3-phosphate + Indole in the cytosol. (1S,2R)-1-C-(indol-3-yl)glycerol 3-phosphate (EC 4.2.1.20), encoded by ADB55_RS00615 and ADB55_RS00620.
- H2O + L-tryptophan ⇌ Indole + Ammonium + Pyruvate in the cytosol. Tryptophanase (L-tryptophan) (EC 4.1.99.1), no gene assigned.
- Indole + L-serine → H2O + L-tryptophan in the cytosol. tryptophan synthase (indole) (EC 4.2.1.122, 4.2.1.20), encoded by ADB55_RS00620 and ADB55_RS00615.
- chorismate + Ammonium → anthranilate + H2O + H+ + Pyruvate in the cytosol. anthranilate synthase 2 (EC 4.1.3.27), encoded by ADB55_RS04315 and ADB55_RS06850.

Genes: ADB55_RS04595, ADB55_RS06850, ADB55_RS04315, ADB55_RS04600, ADB55_RS00625, ADB55_RS00620, ADB55_RS00615

Subsystem: Tryptophan metabolism